Butanoate metabolism - Pseudoxanthomonas daejeonensis
KEGG pathway pdd00650
Organism: Pseudoxanthomonas daejeonensis (Prokaryotes > Bacteria > other Gammaproteobacteria > Pseudoxanthomonas)
The steps and any description are KEGG's general ones. This genome's genes are matched to them by orthology.
Only part of this genome's gene assignments is listed here.
Class: Metabolism > Carbohydrate metabolism

## Ketone body biosynthesis, acetyl-CoA => acetoacetate/3-hydroxybutyrate/acetone (module M00088, partly present)
(1) Acetyl-CoA <=> Acetoacetyl-CoA. 2 Acetyl-CoA <=> CoA + Acetoacetyl-CoA (R00238, EC 2.3.1.9). Catalysed by acetyl-CoA C-acetyltransferase: MNQ95_06045, MNQ95_13835.
(2) Acetoacetyl-CoA + Acetyl-CoA => (S)-3-Hydroxy-3-methylglutaryl-CoA. Reaction R01978.
(3) (S)-3-Hydroxy-3-methylglutaryl-CoA => Acetoacetate + Acetyl-CoA. (S)-3-Hydroxy-3-methylglutaryl-CoA <=> Acetyl-CoA + Acetoacetate (R01360, EC 4.1.3.4). Catalysed by hydroxymethylglutaryl-CoA lyase: MNQ95_13775.
(4) Acetoacetate <=> (R)-3-Hydroxybutanoate. (R)-3-Hydroxybutanoate + NAD+ <=> Acetoacetate + NADH + H+ (R01361, EC 1.1.1.30). Catalysed by 3-hydroxybutyrate dehydrogenase: MNQ95_00075.
(5) From the product of step 3: Acetoacetate => Acetone. Reaction R01366.

## Further reactions
Succinate semialdehyde => Succinate. Succinate semialdehyde + NAD+ + H2O <=> Succinate + NADH + H+ (R00713, EC 1.2.1.16). Catalysed by succinate-semialdehyde dehydrogenase / glutarate-semialdehyde dehydrogenase: MNQ95_01440.
Succinate semialdehyde => Succinate. Succinate semialdehyde + NADP+ + H2O <=> Succinate + NADPH + H+ (R00714, EC 1.2.1.16, 1.2.1.79). Catalysed by succinate-semialdehyde dehydrogenase / glutarate-semialdehyde dehydrogenase: MNQ95_01440.
Acetoacetate <=> Acetoacetyl-CoA. Succinyl-CoA + Acetoacetate <=> Succinate + Acetoacetyl-CoA (R00410, EC 2.8.3.5). Catalysed by 3-oxoacid CoA-transferase subunit A: MNQ95_09800; 3-oxoacid CoA-transferase subunit B: MNQ95_09805.
Succinate <=> Fumarate. Quinone + Succinate <=> Hydroquinone + Fumarate (R02164, EC 1.3.5.1). Catalysed by succinate dehydrogenase flavoprotein subunit: sdhA (MNQ95_15620); succinate dehydrogenase iron-sulfur subunit: MNQ95_15615; succinate dehydrogenase cytochrome b subunit: sdhC (MNQ95_15630); succinate dehydrogenase membrane anchor subunit: sdhD (MNQ95_15625).
Pyruvate => (S)-2-Acetolactate. (S)-2-Acetolactate + CO2 <=> 2 Pyruvate (R00226, EC 2.2.1.6). Catalysed by acetolactate synthase I/II/III large subunit: ilvG (MNQ95_03885); acetolactate synthase II small subunit: MNQ95_03890.
Crotonoyl-CoA => Butanoyl-CoA. Butanoyl-CoA + NAD+ <=> Crotonoyl-CoA + NADH + H+ (R01171, EC 1.3.1.44). Catalysed by enoyl-[acyl-carrier protein] reductase / trans-2-enoyl-CoA reductase (NAD+): MNQ95_08595.
Crotonoyl-CoA <=> (S)-3-Hydroxybutanoyl-CoA. (S)-3-Hydroxybutanoyl-CoA <=> Crotonoyl-CoA + H2O (R03026, EC 4.2.1.150, 4.2.1.17). Catalysed by short-chain-enoyl-CoA hydratase: MNQ95_11555; 3-hydroxyacyl-CoA dehydrogenase / enoyl-CoA hydratase / 3-hydroxybutyryl-CoA epimerase: MNQ95_00895.
(S)-3-Hydroxybutanoyl-CoA <=> Acetoacetyl-CoA. (S)-3-Hydroxybutanoyl-CoA + NAD+ <=> Acetoacetyl-CoA + NADH + H+ (R01975, EC 1.1.1.35). Catalysed by 3-hydroxyacyl-CoA dehydrogenase / enoyl-CoA hydratase / 3-hydroxybutyryl-CoA epimerase: MNQ95_00895; 3-hydroxyacyl-CoA dehydrogenase: MNQ95_15060.
(S)-3-Hydroxybutanoyl-CoA <=> (R)-3-Hydroxybutanoyl-CoA (R03276, EC 5.1.2.3). Catalysed by 3-hydroxyacyl-CoA dehydrogenase / enoyl-CoA hydratase / 3-hydroxybutyryl-CoA epimerase: MNQ95_00895.
(R)-3-Hydroxybutanoyl-CoA <=> Acetoacetyl-CoA. (R)-3-Hydroxybutanoyl-CoA + NADP+ <=> Acetoacetyl-CoA + NADPH + H+ (R01977, EC 1.1.1.36). Catalysed by acetoacetyl-CoA reductase: MNQ95_15260.
(R)-3-Hydroxybutanoyl-CoA <=> Poly-beta-hydroxybutyrate. n (R)-3-Hydroxybutanoyl-CoA <=> Poly-beta-hydroxybutyrate + n CoA (R04254, EC 2.3.1.304). Catalysed by poly[(R)-3-hydroxyalkanoate] polymerase subunit PhaC: MNQ95_00055; poly[(R)-3-hydroxyalkanoate] polymerase subunit PhaE: MNQ95_00060.
Poly-beta-hydroxybutyrate <=> (R)-3-((R)-3-Hydroxybutanoyloxy)butanoate. Poly-beta-hydroxybutyrate + H2O <=> Poly[(R)-3-hydroxybutanoate]x + (R)-3-((R)-3-Hydroxybutanoyloxy)butanoate (R05118, EC 3.1.1.75). Catalysed by poly(3-hydroxybutyrate) depolymerase: phaZ (MNQ95_00495).
(R)-3-((R)-3-Hydroxybutanoyloxy)butanoate <=> (R)-3-Hydroxybutanoate. (R)-3-((R)-3-Hydroxybutanoyloxy)butanoate + H2O <=> 2 (R)-3-Hydroxybutanoate (R00048, EC 3.1.1.22). Catalysed by hydroxybutyrate-dimer hydrolase: MNQ95_00070.
Succinyl-CoA <=> Succinate. Succinyl-CoA + Acetate <=> Acetyl-CoA + Succinate (R10343, EC 2.8.3.18). Catalysed by succinyl-CoA:acetate CoA-transferase: MNQ95_03655.
